Organism: Ligilactobacillus agilis DSM 20509. Proteins placed by automatic annotation (unreviewed entries).

Sub-pathway: XMP from xanthine
Step 1 of 1: xanthine phosphoribosyltransferase (EC 2.4.2.22). Genes: xpt (FC14_GL001044, A0A0R2A975)
  XMP + diphosphate = xanthine + 5-phospho-alpha-D-ribose 1-diphosphate [RHEA:10800]

Pathway: XMP biosynthesis via salvage pathway (purine metabolism) in Ligilactobacillus agilis DSM 20509.
